EMBL GEMs Nautella italica CECT 7645: 4 hydroxyphenylacetate catabolism
Organism: Nautella italica CECT 7645
8 reactions and 8 genes.
The model file names no subsystems; reactions are grouped by the subsystem or pathway that their identifiers have in BiGG, VMH, KEGG or MetaCyc, so a group may be only a fragment of its pathway.

reaction | equation | compartment | EC | gene rule | PMID
4HOXPACMOF: 4 hydroxyphenylacetate 3 monooxygenase FADH2 | Flavin adenine dinucleotide reduced + O2 + 4-Hydroxyphenylacetate => Flavin adenine dinucleotide oxidized + H2O + 3-4-Dihydroxyphenylacetate | cytosol | 1.14.14.9 | WP_050686179.1 | -
DHPDO: 3 4 dihydroxyphenylacetate 2 3 dioxygenase | O2 + 3-4-Dihydroxyphenylacetate => H+ + 2-Hydroxy-5-carboxymethylmuconate-Semialdehyde | cytosol | 1.13.11.15 | - | -
CMCMSAD: 4 carboxy 2 hydroxymuconate 6 semialdehyde dehydrogenase | H2O + Nicotinamide adenine dinucleotide + 2-Hydroxy-5-carboxymethylmuconate-Semialdehyde => 2 H+ + Nicotinamide adenine dinucleotide - reduced + 5-Carboxymethyl-2-hydroxymuconate | cytosol | 1.2.1.60 | WP_050686767.1 | -
CMHMI: 5 carboxymethyl 2 hydroxymuconate delta isomerase | 5-Carboxymethyl-2-hydroxymuconate => 5-Carboxy-2-oxohept-3-enedioate | cytosol | 5.3.3.10 | WP_050686769.1 | -
OPTCCL: 5 carboxy 2 oxohept 3 enedioate decarboxylation | H+ + 5-Carboxy-2-oxohept-3-enedioate => CO2 + 2-Hydroxyhepta-2-4-dienedioate | cytosol | - | WP_008563110.1 or WP_037303201.1 or WP_050686762.1 | -
2HH24DDH: 2hh24dd hydratase | H2O + 2-Hydroxyhepta-2-4-dienedioate => 4-Hydroxy-2-ketopimelate | cytosol | - | WP_050686759.1 | -
4H2KPILY: 4h2kpi Lyase | 4-Hydroxy-2-ketopimelate => Pyruvate + Succinic semialdehyde | cytosol | 4.1.2.52 | WP_050686757.1 | -
HPA3MO: 4 hydroxyphenylacetate 3 monooxygenase nadh | H+ + Nicotinamide adenine dinucleotide - reduced + O2 + 4-Hydroxyphenylacetate => H2O + Nicotinamide adenine dinucleotide + 3-4-Dihydroxyphenylacetate | cytosol | 1.14.14.9 | WP_050686179.1 | -

Genes: WP_050686759.1, WP_050686757.1, WP_050686179.1, WP_050686767.1, WP_050686769.1, WP_008563110.1, WP_037303201.1, WP_050686762.1